Coenzyme metabolism > NAD/NADP biosynthesis > nicotinamide/nicotinate mononucleotide adenylyltransferase
Solanum tuberosum, MapMan bin assignment (PLAZA 5.0)

Identifier: 7.9.3
Parent bin: Coenzyme metabolism > NAD/NADP biosynthesis

Genes assigned to this bin (1):
- LOC102581958 (nicotinamide/nicotinic acid mononucleotide adenylyltransferase)
